Ribosome biogenesis in eukaryotes - Neisseria leonii
KEGG pathway nln03008
Organism: Neisseria leonii (Prokaryotes > Bacteria > Betaproteobacteria > Neisseria)
Projected from a reference pathway through KEGG orthologs, so not all of it need apply to this organism.
Only part of this genome's gene assignments is listed here.
Class: Genetic Information Processing > Translation

Ribosomes are the cellular factories responsible for making proteins. In eukaryotes, ribosome biogenesis involves the production and correct assembly of four rRNAs and about 80 ribosomal proteins. It requires hundreds of factors not present in the mature particle. In the absence of these proteins, ribosome biogenesis is stalled and cell growth is terminated even under optimal growth conditions. The primary pre-rRNA transcript is assembled into the 90S pre-ribosome, which contains both 40S and 60S assembly factors. Within this complex, the pre-rRNA is cleaved. pre-60S ribosomes are subjected to several sequential processing steps in the nucleoplasm involving numerous assembly intermediates before it is exported to the cytoplasm and matured into the 60S ribosomal subunit. The pre-40S ribosome is matured to the small ribosomal subunit in the cytoplasm by cleavage.

Genes
* rnc (ORY85_04785): ribonuclease III [K03685; EC 3.1.26.3]
* orn (ORY85_08055): oligoribonuclease [K13288; EC 3.1.-.-]
